PHOTOSYNTHESIS_-_ANTENNA_PROTEINS
Gossypium arboreum, PlantGSEA

ko00196 Photosynthesis - antenna proteins

Genes (23):
Cotton_A_00312 Cotton_A_00897 Cotton_A_03733 Cotton_A_04531 Cotton_A_05683 Cotton_A_07525 Cotton_A_12362 Cotton_A_12953 Cotton_A_13401 Cotton_A_15875 Cotton_A_17558 Cotton_A_20878 Cotton_A_21026 Cotton_A_21688 Cotton_A_27171 Cotton_A_27360 Cotton_A_28682 Cotton_A_29994 Cotton_A_35627 Cotton_A_36449 Cotton_A_37652 Cotton_A_39244 Cotton_A_40062
